Malonyl-CoA biosynthesis in Tenacibaculum holothuriorum

Class: Lipid metabolism. Proteins placed by automatic annotation (unreviewed entries).

Sub-pathway: malonyl-CoA from acetyl-CoA
Step 1 of 1: biotin carboxylase (EC 6.3.4.14). Genes: WH52_02890 (A0A1Y2PF47)
  N(6)-biotinyl-L-lysyl-[protein] + hydrogencarbonate + ATP = N(6)-carboxybiotinyl-L-lysyl-[protein] + ADP + phosphate + H(+) [RHEA:13501]
Step 1 of 1: acetyl-CoA carboxytransferase (EC 2.1.3.15). Genes: accD (WH52_14425, A0A1Y2P8U7), accA (WH52_02690, A0A1Y2PIC9)
  N(6)-carboxybiotinyl-L-lysyl-[protein] + acetyl-CoA = N(6)-biotinyl-L-lysyl-[protein] + malonyl-CoA [RHEA:54728]
